Organism: Oryza sativa Japonica Group
Source: MapMan bin assignment (MapMan store resource 541)

Metallothionein (11):
LOC4352580 LOC4351213 LOC4352581 LOC_Os01g05585 LOC4352582 LOC4332487 LOC4326409 LOC_Os12g38051 LOC_Os05g11320 LOC4352561 LOC4325218

MapMan bin: External stimuli response > toxic compounds > heavy metal
Identifier: 26.7.1
Parent bin: External stimuli response > toxic compounds
Child terms with annotated genes: External stimuli response > toxic compounds > heavy metal > metallothionein (11)
